Organism: Tripterygium wilfordii
Source: MapMan bin assignment (PLAZA 5.0)

Genes assigned to this bin (3):
- TWI36G0497
- TWI75G0403
- TWI18G0542

MapMan bin: Lipid metabolism > lipid trafficking > endoplasmic reticulum-plastid lipid transfer > long-chain acyl-CoA synthetase (LACS9)
Identifier: 5.8.2.5
Parent bin: Lipid metabolism > lipid trafficking > endoplasmic reticulum-plastid lipid transfer
